Drug metabolism - cytochrome P450 - Osmerus eperlanus (European smelt)
KEGG pathway oep00982
Organism: Osmerus eperlanus (European smelt) (Eukaryotes > Animals > Fishes > other Teleostei)
Genes are placed on KEGG's reference pathway by orthology. The organism may not use every step.
Class: Metabolism > Xenobiotics biodegradation and metabolism

## Reactions
- Morphine (BAN) => Morphine-3-glucuronide. Morphine + UDP-glucuronate <=> Morphine-3-glucuronide + UDP (R08262, EC 2.4.1.17). Catalysed by glucuronosyltransferase: 134016462, 134016463, 134016466, 134021530, 134028548, 134031083.
- Morphine (BAN) => Morphine-6-glucuronide. Morphine + UDP-glucuronate <=> Morphine-6-glucuronide + UDP (R08263, EC 2.4.1.17). Catalysed by glucuronosyltransferase: 134016462, 134016463, 134016466, 134021530, 134028548, 134031083.
- Codeine (USP) => Codeine-6-glucuronide. UDP-glucuronate + Codeine <=> UDP + Codeine-6-glucuronide (R08261, EC 2.4.1.17). Catalysed by glucuronosyltransferase: 134016462, 134016463, 134016466, 134021530, 134028548, 134031083.
- Tamoxifen (INN) => Tamoxifen N-oxide. Tamoxifen + Oxygen + NADPH + H+ <=> Tamoxifen N-oxide + NADP+ + H2O (R08266, EC 1.14.13.8). Catalysed by dimethylaniline monooxygenase (N-oxide forming) / hypotaurine monooxygenase: 134011250.
- Aldophosphamide => 4-Glutathionyl cyclophosphamide. Aldophosphamide + Glutathione <=> 4-Glutathionyl cyclophosphamide + H2O (R08280, EC 2.5.1.18). Catalysed by prostaglandin-H2 D-isomerase / glutathione transferase: 134016467; glutathione S-transferase kappa 1: 134023627; glutathione S-transferase P: 134032539.
- Aldophosphamide => Alcophosphamide. Aldophosphamide + NADH + H+ <=> Alcophosphamide + NAD+ (R08281, EC 1.1.1.1). Catalysed by S-(hydroxymethyl)glutathione dehydrogenase / alcohol dehydrogenase: 134027141, adh5 (134032581), 134032596.
- Aldophosphamide => Carboxyphosphamide. Aldophosphamide + NAD+ + H2O <=> Carboxyphosphamide + NADH + H+ (R08282, EC 1.2.1.5). Catalysed by aldehyde dehydrogenase (NAD(P)+): aldh3b1 (134011734), aldh3b4 (134015304).
- Aldophosphamide => Carboxyphosphamide. Aldophosphamide + NADP+ + H2O <=> Carboxyphosphamide + NADPH + H+ (R08283, EC 1.2.1.5). Catalysed by aldehyde dehydrogenase (NAD(P)+): aldh3b1, aldh3b4.
- 2-Phenyl-1,3-propanediol monocarbamate => 3-Carbamoyl-2-phenylpropionaldehyde. 2-Phenyl-1,3-propanediol monocarbamate + NAD+ <=> 3-Carbamoyl-2-phenylpropionaldehyde + NADH + H+ (R08306, EC 1.1.1.1). Catalysed by S-(hydroxymethyl)glutathione dehydrogenase / alcohol dehydrogenase: 134027141, adh5, 134032596.
- 3-Carbamoyl-2-phenylpropionaldehyde => 3-Carbamoyl-2-phenylpropionic acid. 3-Carbamoyl-2-phenylpropionaldehyde + NAD+ + H2O <=> 3-Carbamoyl-2-phenylpropionic acid + NADH + H+ (R08307, EC 1.2.1.5). Catalysed by aldehyde dehydrogenase (NAD(P)+): aldh3b1, aldh3b4.
- 4-Hydroxy-5-phenyltetrahydro-1,3-oxazin-2-one => 5-Phenyl-1,3-oxazinane-2,4-dione. 4-Hydroxy-5-phenyltetrahydro-1,3-oxazin-2-one + NAD+ <=> 5-Phenyl-1,3-oxazinane-2,4-dione + NADH + H+ (R08310, EC 1.1.1.1). Catalysed by S-(hydroxymethyl)glutathione dehydrogenase / alcohol dehydrogenase: 134027141, adh5, 134032596.
- Didemethylcitalopram => Citalopram aldehyde. Didemethylcitalopram + H2O + Oxygen <=> Citalopram aldehyde + Ammonia + Hydrogen peroxide (R08348, EC 1.4.3.4). Catalysed by monoamine oxidase: maoa (134017470), si:ch211-127i16.2 (134039053).
- Citalopram aldehyde => Citalopram propionic acid. Citalopram aldehyde + H2O + Oxygen <=> Citalopram propionic acid + Hydrogen peroxide (R08349, EC 1.2.3.1). Catalysed by aldehyde oxidase: aox5 (134007352), aox6 (134007605).
- Demethylcitalopram => Citalopram aldehyde. Demethylcitalopram + Oxygen + H2O <=> Citalopram aldehyde + Methylamine + Hydrogen peroxide (R08347, EC 1.4.3.4). Catalysed by monoamine oxidase: maoa, si:ch211-127i16.2.
- Citalopram (USP/INN) => Citalopram aldehyde. Citalopram + Oxygen + H2O <=> Citalopram aldehyde + Dimethylamine + Hydrogen peroxide (R08346, EC 1.4.3.4). Catalysed by monoamine oxidase: maoa, si:ch211-127i16.2.
